Pathway: Citrate cycle (TCA cycle) - Corynebacterium glutamicum ATCC 13032 (Bielefeld)
KEGG pathway cgb00020
Organism: Corynebacterium glutamicum ATCC 13032 (Bielefeld) (Prokaryotes > Bacteria > Actinomycetota > Corynebacterium)
Derived from the reference map by orthology, which does not show that the pathway is active here.
Class: Metabolism > Carbohydrate metabolism

Citrate cycle (TCA cycle, Krebs cycle) (module M00009, complete in this genome)
1. Acetyl-CoA + Oxaloacetate <=> Citrate. Citrate + CoA <=> Acetyl-CoA + H2O + Oxaloacetate (R00351, EC 2.3.3.1). Catalysed by citrate synthase: gltA (cg0949).
2. Citrate <=> Isocitrate. Citrate <=> cis-Aconitate + H2O (R01325, EC 4.2.1.3). Catalysed by aconitate hydratase: acn (cg1737). Then: Isocitrate <=> cis-Aconitate + H2O (R01900, EC 4.2.1.3). Catalysed by aconitate hydratase: acn. Alternatively: Citrate <=> Isocitrate (R01324, EC 4.2.1.3). Catalysed by aconitate hydratase: acn.
3. Isocitrate => 2-Oxoglutarate. Isocitrate + NADP+ <=> Oxalosuccinate + NADPH + H+ (R01899, EC 1.1.1.42). Catalysed by isocitrate dehydrogenase: icd (cg0766). Then: Oxalosuccinate <=> 2-Oxoglutarate + CO2 (R00268, EC 1.1.1.42). Catalysed by isocitrate dehydrogenase: icd. Alternatively: Isocitrate + NADP+ <=> 2-Oxoglutarate + CO2 + NADPH + H+ (R00267, EC 1.1.1.42). Catalysed by isocitrate dehydrogenase: icd.
4. 2-Oxoglutarate + Enzyme N6-(lipoyl)lysine => [Dihydrolipoyllysine-residue succinyltransferase] S-succinyldihydrolipoyllysine. 2-Oxoglutarate + Thiamin diphosphate <=> 3-Carboxy-1-hydroxypropyl-ThPP + CO2 (R00621, EC 1.2.4.2). Catalysed by multifunctional 2-oxoglutarate metabolism enzyme: odhA (cg1280). Then: 3-Carboxy-1-hydroxypropyl-ThPP + Enzyme N6-(lipoyl)lysine <=> [Dihydrolipoyllysine-residue succinyltransferase] S-succinyldihydrolipoyllysine + Thiamin diphosphate (R03316, EC 1.2.4.2). Catalysed by multifunctional 2-oxoglutarate metabolism enzyme: odhA. Alternatively: 2-Oxoglutarate + Enzyme N6-(lipoyl)lysine <=> [Dihydrolipoyllysine-residue succinyltransferase] S-succinyldihydrolipoyllysine + CO2 (R01700, EC 1.2.4.2). Catalysed by multifunctional 2-oxoglutarate metabolism enzyme: odhA.
5. [Dihydrolipoyllysine-residue succinyltransferase] S-succinyldihydrolipoyllysine <=> Succinyl-CoA + Enzyme N6-(dihydrolipoyl)lysine. Succinyl-CoA + Enzyme N6-(dihydrolipoyl)lysine <=> CoA + [Dihydrolipoyllysine-residue succinyltransferase] S-succinyldihydrolipoyllysine (R02570, EC 2.3.1.61). Catalysed by multifunctional 2-oxoglutarate metabolism enzyme: odhA.
6. Enzyme N6-(dihydrolipoyl)lysine <=> Enzyme N6-(lipoyl)lysine. Enzyme N6-(dihydrolipoyl)lysine + NAD+ <=> Enzyme N6-(lipoyl)lysine + NADH + H+ (R07618, EC 1.8.1.4). Catalysed by dihydrolipoyl dehydrogenase: lpd (cg0441).
7. Succinyl-CoA <=> Succinate. ATP + Succinate + CoA <=> ADP + Orthophosphate + Succinyl-CoA (R00405, EC 6.2.1.5). Catalysed by succinyl-CoA synthetase alpha subunit: sucD (cg2836); succinyl-CoA synthetase beta subunit: sucC (cg2837). Alternatively: Succinyl-CoA + Acetate <=> Acetyl-CoA + Succinate (R10343, EC 2.8.3.18). Catalysed by succinyl-CoA:acetate CoA-transferase: actA (cg2840).
8. Succinate <=> Fumarate. Quinone + Succinate <=> Hydroquinone + Fumarate (R02164, EC 1.3.5.1). Catalysed by succinate dehydrogenase flavoprotein subunit: sdhA (cg0446); succinate dehydrogenase iron-sulfur subunit: sdhB (cg0447); succinate dehydrogenase cytochrome b subunit: sdhCD (cg0445).
9. Fumarate <=> (S)-Malate. (S)-Malate <=> Fumarate + H2O (R01082, EC 4.2.1.2). Catalysed by fumarate hydratase, class II: fum (cg1145).
10. (S)-Malate => Oxaloacetate. (S)-Malate + NAD+ <=> Oxaloacetate + NADH + H+ (R00342, EC 1.1.1.37). Catalysed by malate dehydrogenase: mdh (cg2613). Alternatively: (S)-Malate + Quinone <=> Oxaloacetate + Hydroquinone (R00361, EC 1.1.5.4). Catalysed by malate dehydrogenase (quinone): mqo (cg2192).

Pyruvate oxidation, pyruvate => acetyl-CoA (module M00307, complete in this genome)
1. Pyruvate + Thiamin diphosphate => 2-(alpha-Hydroxyethyl)thiamine diphosphate. Pyruvate + Thiamin diphosphate <=> 2-(alpha-Hydroxyethyl)thiamine diphosphate + CO2 (R00014, EC 1.2.4.1). Catalysed by pyruvate dehydrogenase E1 component: aceE (cg2466).
2. 2-(alpha-Hydroxyethyl)thiamine diphosphate + Enzyme N6-(lipoyl)lysine <=> [Dihydrolipoyllysine-residue acetyltransferase] S-acetyldihydrolipoyllysine + Thiamin diphosphate (R03270, EC 1.2.4.1). Catalysed by pyruvate dehydrogenase E1 component: aceE.
3. [Dihydrolipoyllysine-residue acetyltransferase] S-acetyldihydrolipoyllysine <=> Acetyl-CoA + Enzyme N6-(dihydrolipoyl)lysine. Acetyl-CoA + Enzyme N6-(dihydrolipoyl)lysine <=> CoA + [Dihydrolipoyllysine-residue acetyltransferase] S-acetyldihydrolipoyllysine (R02569, EC 2.3.1.12). Catalysed by pyruvate dehydrogenase E2 component (dihydrolipoyllysine-residue acetyltransferase): sucB (cg2421).
- Alternative to steps 1-3: Pyruvate => Acetyl-CoA. Pyruvate + CoA + NAD+ <=> Acetyl-CoA + CO2 + NADH + H+ (R00209, EC 1.2.1.104). Catalysed by pyruvate dehydrogenase E1 component: aceE; dihydrolipoyl dehydrogenase: lpd; pyruvate dehydrogenase E2 component (dihydrolipoyllysine-residue acetyltransferase): sucB.
4. Enzyme N6-(dihydrolipoyl)lysine <=> Enzyme N6-(lipoyl)lysine. Reaction R07618 (lpd), as in step 6 of module M00009.

Further reactions
- Oxaloacetate => Phosphoenolpyruvate. GTP + Oxaloacetate <=> GDP + Phosphoenolpyruvate + CO2 (R00431, EC 4.1.1.32). Catalysed by phosphoenolpyruvate carboxykinase (GTP): pck (cg3169).
- Oxaloacetate => Phosphoenolpyruvate. ITP + Oxaloacetate <=> IDP + Phosphoenolpyruvate + CO2 (R00726, EC 4.1.1.32). Catalysed by phosphoenolpyruvate carboxykinase (GTP): pck.
- Pyruvate => Oxaloacetate. ATP + Pyruvate + HCO3- <=> ADP + Orthophosphate + Oxaloacetate (R00344, EC 6.4.1.1). Catalysed by pyruvate carboxylase: pyc (cg0791).

Modules complete in this genome
- Citrate cycle, first carbon oxidation, oxaloacetate => 2-oxoglutarate (M00010)
- Citrate cycle, second carbon oxidation, 2-oxoglutarate => oxaloacetate (M00011)
- Gluconeogenesis, oxaloacetate => fructose-6P (M00003)
- Citrate cycle (TCA cycle, Krebs cycle) (M00009)
- Pyruvate oxidation, pyruvate => acetyl-CoA (M00307)
- Methylcitrate cycle (M00982)
